Organism: Kribbella caucasensis. Proteins placed by automatic annotation (unreviewed entries).

Sub-pathway: dimethylallyl diphosphate from (2E)-4-hydroxy-3-methylbutenyl diphosphate
Step 1 of 1: 4-hydroxy-3-methylbut-2-enyl diphosphate reductase (EC 1.17.7.4). Genes: ispH (EV643_12549, A0A4R6JGH7)
  isopentenyl diphosphate + 2 oxidized [2Fe-2S]-[ferredoxin] + H2O = (2E)-4-hydroxy-3-methylbut-2-enyl diphosphate + 2 reduced [2Fe-2S]-[ferredoxin] + 2 H(+) [RHEA:24488]
  dimethylallyl diphosphate + 2 oxidized [2Fe-2S]-[ferredoxin] + H2O = (2E)-4-hydroxy-3-methylbut-2-enyl diphosphate + 2 reduced [2Fe-2S]-[ferredoxin] + 2 H(+) [RHEA:24825]
Step 1 of 1: 4-hydroxy-3-methylbut-2-enyl diphosphate reductase (EC 1.17.7.4). Genes: ispH (EV643_114167, A0A4R6KAA8)
  dimethylallyl diphosphate + 2 oxidized [2Fe-2S]-[ferredoxin] + H2O = (2E)-4-hydroxy-3-methylbut-2-enyl diphosphate + 2 reduced [2Fe-2S]-[ferredoxin] + 2 H(+) [RHEA:24825]
  isopentenyl diphosphate + 2 oxidized [2Fe-2S]-[ferredoxin] + H2O = (2E)-4-hydroxy-3-methylbut-2-enyl diphosphate + 2 reduced [2Fe-2S]-[ferredoxin] + 2 H(+) [RHEA:24488]

Sub-pathway: dimethylallyl diphosphate from isopentenyl diphosphate
Step 1 of 1: isopentenyl-diphosphate Delta-isomerase (EC 5.3.3.2). Genes: idi (EV643_111176, A0A4R6K9H6)
  isopentenyl diphosphate = dimethylallyl diphosphate [RHEA:23284]

Pathway: dimethylallyl diphosphate biosynthesis (isoprenoid biosynthesis) in Kribbella caucasensis.
